# Valine, leucine and isoleucine biosynthesis - Pseudomonas veronii
KEGG pathway pvr00290
Organism: Pseudomonas veronii (Prokaryotes > Bacteria > other Gammaproteobacteria > Pseudomonas)
Derived from the reference map by orthology, which does not show that the pathway is active here.
Class: Metabolism > Amino acid metabolism

Valine/isoleucine biosynthesis, pyruvate => valine / 2-oxobutanoate => isoleucine (module M00019, complete in this genome)
Step 1: Pyruvate => (S)-2-Acetolactate. (S)-2-Acetolactate + CO2 <=> 2 Pyruvate (R00226, EC 2.2.1.6). Catalysed by acetolactate synthase I/II/III large subunit: PverR02_26615, PverR02_10420, PverR02_07700; acetolactate synthase I/III small subunit: PverR02_26610.
Step 2: (S)-2-Acetolactate <=> 3-Hydroxy-3-methyl-2-oxobutanoic acid (R05071, EC 1.1.1.86). Catalysed by ketol-acid reductoisomerase: PverR02_26605.
Step 3: 3-Hydroxy-3-methyl-2-oxobutanoic acid <=> (R)-2,3-Dihydroxy-3-methylbutanoate. (R)-2,3-Dihydroxy-3-methylbutanoate + NADP+ <=> 3-Hydroxy-3-methyl-2-oxobutanoic acid + NADPH + H+ (R04440, EC 1.1.1.86). Catalysed by ketol-acid reductoisomerase: PverR02_26605.
  Alternative to steps 2-3: (S)-2-Acetolactate => (R)-2,3-Dihydroxy-3-methylbutanoate. (R)-2,3-Dihydroxy-3-methylbutanoate + NADP+ <=> (S)-2-Acetolactate + NADPH + H+ (R04439, EC 1.1.1.86). Catalysed by ketol-acid reductoisomerase: PverR02_26605.
Step 4: (R)-2,3-Dihydroxy-3-methylbutanoate => 3-Methyl-2-oxobutanoic acid. (R)-2,3-Dihydroxy-3-methylbutanoate <=> 3-Methyl-2-oxobutanoic acid + H2O (R04441, EC 4.2.1.9). Catalysed by dihydroxy-acid dehydratase: PverR02_29710, PverR02_27100.
Step 5: 3-Methyl-2-oxobutanoic acid => L-Valine. L-Valine + 2-Oxoglutarate <=> 3-Methyl-2-oxobutanoic acid + L-Glutamate (R01214, EC 2.6.1.42). Catalysed by branched-chain amino acid aminotransferase: PverR02_20285.
Step 6: New starting compound: 2-Oxobutanoate => (S)-2-Aceto-2-hydroxybutanoate. Pyruvate + 2-Oxobutanoate <=> (S)-2-Aceto-2-hydroxybutanoate + CO2 (R08648, EC 2.2.1.6). Catalysed by acetolactate synthase I/II/III large subunit: PverR02_26615, PverR02_10420, PverR02_07700; acetolactate synthase I/III small subunit: PverR02_26610.
Step 7: (S)-2-Aceto-2-hydroxybutanoate <=> (R)-3-Hydroxy-3-methyl-2-oxopentanoate (R05069, EC 1.1.1.86). Catalysed by ketol-acid reductoisomerase: PverR02_26605.
Step 8: (R)-3-Hydroxy-3-methyl-2-oxopentanoate <=> (R)-2,3-Dihydroxy-3-methylpentanoate. (R)-2,3-Dihydroxy-3-methylpentanoate + NADP+ <=> (R)-3-Hydroxy-3-methyl-2-oxopentanoate + NADPH + H+ (R05068, EC 1.1.1.86). Catalysed by ketol-acid reductoisomerase: PverR02_26605.
Step 9: (R)-2,3-Dihydroxy-3-methylpentanoate => (S)-3-Methyl-2-oxopentanoic acid. (R)-2,3-Dihydroxy-3-methylpentanoate <=> (S)-3-Methyl-2-oxopentanoic acid + H2O (R05070, EC 4.2.1.9). Catalysed by dihydroxy-acid dehydratase: PverR02_29710, PverR02_27100.
Step 10: (S)-3-Methyl-2-oxopentanoic acid => L-Isoleucine. L-Isoleucine + 2-Oxoglutarate <=> (S)-3-Methyl-2-oxopentanoic acid + L-Glutamate (R02199, EC 2.6.1.42). Catalysed by branched-chain amino acid aminotransferase: PverR02_20285.

Leucine biosynthesis, 2-oxoisovalerate => 2-oxoisocaproate (module M00432, complete in this genome)
Step 1: 3-Methyl-2-oxobutanoic acid + Acetyl-CoA => alpha-Isopropylmalate. alpha-Isopropylmalate + CoA <=> Acetyl-CoA + 3-Methyl-2-oxobutanoic acid + H2O (R01213, EC 2.3.3.13). Catalysed by 2-isopropylmalate synthase: PverR02_25575.
Step 2: alpha-Isopropylmalate <=> (2R,3S)-3-Isopropylmalate. alpha-Isopropylmalate <=> 2-Isopropylmaleate + H2O (R03968, EC 4.2.1.33). Catalysed by 3-isopropylmalate/(R)-2-methylmalate dehydratase large subunit: PverR02_21550; 3-isopropylmalate/(R)-2-methylmalate dehydratase small subunit: PverR02_21545. Then: (2R,3S)-3-Isopropylmalate <=> 2-Isopropylmaleate + H2O (R04001, EC 4.2.1.33). Catalysed by 3-isopropylmalate/(R)-2-methylmalate dehydratase large subunit: PverR02_21550; 3-isopropylmalate/(R)-2-methylmalate dehydratase small subunit: PverR02_21545.
Step 3: (2R,3S)-3-Isopropylmalate => 4-Methyl-2-oxopentanoate. (2R,3S)-3-Isopropylmalate + NAD+ <=> (2S)-2-Isopropyl-3-oxosuccinate + NADH + H+ (R04426, EC 1.1.1.85). Catalysed by 3-isopropylmalate dehydrogenase: PverR02_21535. Then: 4-Methyl-2-oxopentanoate + CO2 <=> (2S)-2-Isopropyl-3-oxosuccinate (R01652). Non-enzymatic.

Isoleucine biosynthesis, pyruvate => 2-oxobutanoate (module M00535, partly present)
Step 1: Pyruvate => (R)-2-Methylmalate. Reaction R07399. No gene is listed for this step.
Step 2: (R)-2-Methylmalate => 2-Methylmaleate. (R)-2-Methylmalate <=> 2-Methylmaleate + H2O (R03896, EC 4.2.1.35). Catalysed by 3-isopropylmalate/(R)-2-methylmalate dehydratase large subunit: PverR02_21550; 3-isopropylmalate/(R)-2-methylmalate dehydratase small subunit: PverR02_21545.
Step 3: 2-Methylmaleate => D-erythro-3-Methylmalate. 2-Methylmaleate + H2O <=> D-erythro-3-Methylmalate (R03898, EC 4.2.1.35). Catalysed by 3-isopropylmalate/(R)-2-methylmalate dehydratase large subunit: PverR02_21550; 3-isopropylmalate/(R)-2-methylmalate dehydratase small subunit: PverR02_21545.
Step 4: D-erythro-3-Methylmalate => 2-Oxobutanoate. 2-Oxobutanoate + CO2 + NADH + H+ <=> D-erythro-3-Methylmalate + NAD+ (R00994, EC 1.1.1.85). Catalysed by 3-isopropylmalate dehydrogenase: PverR02_21535.

Further reactions
  L-Threonine => 2-Oxobutanoate. L-Threonine <=> 2-Oxobutanoate + Ammonia (R00996, EC 4.3.1.19). Catalysed by threonine dehydratase: PverR02_29825.
  3-Methyl-2-oxobutanoic acid <=> L-Valine. L-Valine + Pyruvate <=> 3-Methyl-2-oxobutanoic acid + L-Alanine (R01215, EC 2.6.1.66). Catalysed by alanine-synthesizing transaminase: PverR02_08940.
  3-Methyl-2-oxobutanoic acid => L-Valine. L-Valine + H2O + NAD+ <=> 3-Methyl-2-oxobutanoic acid + Ammonia + NADH + H+ (R01434, EC 1.4.1.9). Catalysed by leucine dehydrogenase: PverR02_05420.
  (S)-3-Methyl-2-oxopentanoic acid => L-Isoleucine. L-Isoleucine + NAD+ + H2O <=> (S)-3-Methyl-2-oxopentanoic acid + Ammonia + NADH + H+ (R02196, EC 1.4.1.9). Catalysed by leucine dehydrogenase: PverR02_05420.
  L-Leucine <=> 4-Methyl-2-oxopentanoate. L-Leucine + H2O + NAD+ <=> 4-Methyl-2-oxopentanoate + Ammonia + NADH + H+ (R01088, EC 1.4.1.9). Catalysed by leucine dehydrogenase: PverR02_05420.
  L-Leucine <=> 4-Methyl-2-oxopentanoate. L-Leucine + 2-Oxoglutarate <=> 4-Methyl-2-oxopentanoate + L-Glutamate (R01090, EC 2.6.1.42). Catalysed by branched-chain amino acid aminotransferase: PverR02_20285.

Compounds on the reference map, across all species
Pyruvate; Acetyl-CoA; 2-Oxobutanoate; L-Leucine; 3-Methyl-2-oxobutanoic acid; L-Valine; L-Threonine; 4-Methyl-2-oxopentanoate; L-Isoleucine; (S)-3-Methyl-2-oxopentanoic acid; 2-Methylmaleate; alpha-Isopropylmalate; (R)-2-Methylmalate; 2-Isopropylmaleate; 3-Hydroxy-3-methyl-2-oxobutanoic acid; (2S)-2-Isopropyl-3-oxosuccinate; (R)-2,3-Dihydroxy-3-methylbutanoate; (2R,3S)-3-Isopropylmalate; (S)-2-Aceto-2-hydroxybutanoate; (R)-2,3-Dihydroxy-3-methylpentanoate; (S)-2-Acetolactate; D-erythro-3-Methylmalate; (R)-3-Hydroxy-3-methyl-2-oxopentanoate

Modules complete in this genome
  Valine/isoleucine biosynthesis, pyruvate => valine / 2-oxobutanoate => isoleucine (M00019)
  Isoleucine biosynthesis, threonine => 2-oxobutanoate => isoleucine (M00570)
  Leucine biosynthesis, 2-oxoisovalerate => 2-oxoisocaproate (M00432)

Related pathways
  Glycine, serine and threonine metabolism; Valine, leucine and isoleucine degradation; Pyruvate metabolism
